Protein modification > glycosylation > N-linked glycosylation > oligosaccharyl transferase (OST) complex > component OST1
Triticum turgidum, MapMan bin assignment (PLAZA 5.0)

Identifier: 18.1.1.5.1
Parent bin: Protein modification > glycosylation > N-linked glycosylation > oligosaccharyl transferase (OST) complex

Genes assigned to this bin (2):
- TRITD5Av1G238550
- TRITD4Bv1G183490
